A KEGG organism pathway
Organism: Fulmarus glacialis (Northern fulmar) (Eukaryotes > Animals > Birds > other Neoaves)
Genes are placed on KEGG's reference pathway by orthology. The organism may not use every step.

## Reaction sequence 1
1) Starch => D-Glucose 1-phosphate. Starch + Orthophosphate <=> Amylose + D-Glucose 1-phosphate (R02111, EC 2.4.1.1). Catalysed by glycogen phosphorylase: PYGB (104074132); glycogen debranching enzyme: AGL (104080910).
2) D-Glucose 1-phosphate <=> D-Glucose 6-phosphate (R08639, EC 5.4.2.2). Catalysed by phosphoglucomutase: PGM1 (104075397).

## Further reactions
  D-Glucose 1-phosphate => UDP-glucose. UTP + D-Glucose 1-phosphate <=> Diphosphate + UDP-glucose (R00289, EC 2.7.7.9). Catalysed by UTP--glucose-1-phosphate uridylyltransferase: UGP2 (104076530).
  UDP-glucose => Amylose. UDP-glucose + Amylose <=> UDP + Amylose (R00292, EC 2.4.1.11). Catalysed by glycogen synthase: GYS2 (104073448); glycogenin: 104071475, GYG1 (104072189).
  D-Glucose => D-Glucose 6-phosphate. ATP + D-Glucose <=> ADP + D-Glucose 6-phosphate (R00299, EC 2.7.1.1). Catalysed by hexokinase: 104075276, HK1 (104076885), 104078584, HKDC1 (104083944).
  D-Glucose 6-phosphate => D-Glucose. D-Glucose 6-phosphate + H2O <=> D-Glucose + Orthophosphate (R00303, EC 3.1.3.9). Catalysed by glucose-6-phosphatase: 104074953, G6PC2 (104079791).
  D-Glucose 6-phosphate <=> D-Fructose 6-phosphate (R00771, EC 5.3.1.9). Catalysed by glucose-6-phosphate isomerase: GPI (104069832).
  D-Glucose 1-phosphate => alpha-D-Glucose 1,6-bisphosphate. 3-Phospho-D-glyceroyl phosphate + D-Glucose 1-phosphate <=> 3-Phospho-D-glycerate + alpha-D-Glucose 1,6-bisphosphate (R01660, EC 2.7.1.106). Catalysed by glucose-1,6-bisphosphate synthase: PGM2L1 (104081326).
  Cellobiose => D-Glucose. Cellobiose + H2O <=> 2 D-Glucose (R00306, EC 3.2.1.21). Catalysed by beta-glucosidase: 104081698.
  Cellodextrin => Cellobiose + D-Glucose. Cellodextrin + (n-2) H2O <=> (n-2) D-Glucose + Cellobiose (R02887, EC 3.2.1.21). Catalysed by beta-glucosidase: 104081698.
  Starch <=> Dextrin + Maltose (R02112, EC 3.2.1.1). Catalysed by alpha-amylase: 104069604.
  Maltose => D-Glucose. Maltose + H2O <=> 2 D-Glucose (R00028, EC 3.2.1.20). Catalysed by alpha-glucosidase: 104076702; lysosomal alpha-glucosidase: GAA (104080469); neutral alpha-glucosidase C: 104080461.
  Maltodextrin => Maltose. Maltodextrin + H2O <=> Maltose (R11262, EC 3.2.1.1). Catalysed by alpha-amylase: 104069604.
  UDP-glucose => D-Glucose 1-phosphate. UDP-glucose + H2O <=> UMP + D-Glucose 1-phosphate (R00287, EC 3.6.1.9). Catalysed by ectonucleotide pyrophosphatase/phosphodiesterase family member 1/3: 104078124, ENPP3 (104079375).
  Sucrose => D-Glucose + D-Fructose. Sucrose + H2O <=> D-Fructose + D-Glucose (R00801, EC 3.2.1.20). Catalysed by alpha-glucosidase: 104076702; lysosomal alpha-glucosidase: GAA; neutral alpha-glucosidase C: 104080461.
  D-Fructose => D-Fructose 6-phosphate. ATP + D-Fructose <=> ADP + D-Fructose 6-phosphate (R00760, EC 2.7.1.1). Catalysed by hexokinase: 104075276, HK1, 104078584, HKDC1.
  beta-D-Glucoside => D-Glucose. beta-D-Glucoside + H2O <=> D-Glucose + ROH (R03527, EC 3.2.1.21). Catalysed by beta-glucosidase: 104081698.

## Other genes on the map
  PGM2 (104080414): phosphoglucomutase-2 [K15779; EC 5.4.2.2, 5.4.2.7]

This pathway is Starch and sucrose metabolism - Fulmarus glacialis (Northern fulmar).
KEGG pathway fga00500
Class: Metabolism > Carbohydrate metabolism

## Modules complete in this genome
  Glycogen degradation, glycogen => glucose-6P (M00855)
